Sealing of the nuclear envelope (NE) by ESCRT-III

Organism: Danio rerio
Source: Reactome R-DRE-9668328

Inferred computationally, by protein orthology, from the curated human pathway; names of forms and residue numbers follow that pathway's proteins.

Parent pathway: Nuclear Envelope (NE) Reassembly

PMID: 27703243, 29119545

Steps in order:

Step 1. CHMP7 binds CC2D1B
Inputs: LEMD2:ESCRT-III:IST1 + CC2D1B
Outputs: LEM2D:ESCRT-III:IST1:CC2D1B
Takes place in: nuclear envelope
Where:
  LEMD2:ESCRT-III:IST1 = complex of ESCRT-III, Ghost homologue of LEMD2, IST1
  ESCRT-III = complex of CHMP3, CHMP7, CHMP6 (chmp6b), CHMP2, CHMP4
  CHMP2 = any of CHMP2A, chmp2ba
  CHMP4 = any of chmp4c (chmp4bb), chmp4b (chmp4ba)
  LEM2D:ESCRT-III:IST1:CC2D1B = complex of LEMD2:ESCRT-III:IST1, CC2D1B
PMID: 30513301
Leads to: step 2

Step 2. SPAST (spastin) binds the IST1 subunit of ESCRT-III at the sites of microtubule attachment to chromatin
Inputs: LEM2D:ESCRT-III:IST1:CC2D1B [nuclear envelope] + SPAST [cytosol]
Outputs: LEM2D:ESCRT-III:IST1:CC2D1B:SPAST [nuclear envelope]
Where:
  LEM2D:ESCRT-III:IST1:CC2D1B:SPAST = complex of SPAST, LEM2D:ESCRT-III:IST1:CC2D1B
PMID: 26040712
Leads to: step 3

Step 3. VPS4 binds ESCRT-III assemblies at nuclear envelope (NE) fenestrations
Inputs: LEM2D:ESCRT-III:IST1:CC2D1B:SPAST [nuclear envelope] + VPS4A [cytosol]
Outputs: LEM2D:ESCRT-III:IST1:CC2D1B:SPAST:VPS4A [nuclear envelope]
Where:
  LEM2D:ESCRT-III:IST1:CC2D1B:SPAST:VPS4A = complex of LEM2D:ESCRT-III:IST1:CC2D1B:SPAST, VPS4A
PMID: 26040712

Participating genes (11): cc2d1b, chmp2a, chmp2ba, chmp3, chmp4ba, chmp4bb, chmp6b, chmp7, ist1, spast, vps4a